Organism: Chenopodium quinoa
Source: MapMan bin assignment (MapMan store resource 546)

Ribosomal arginine N-methyltransferase (2):
aur62032569-ra, aur62031686-ra

MapMan bin: Protein biosynthesis > ribosome biogenesis > ribosome assembly
Identifier: 17.1.4
Parent bin: Protein biosynthesis > ribosome biogenesis
Child terms with annotated genes: Protein biosynthesis > ribosome biogenesis > ribosome assembly > ribosomal protein arginine N-methyltransferase (PRMT3) (2)
